Pentose phosphate pathway in Rhodovulum kholense

Class: Carbohydrate degradation. Proteins placed by automatic annotation (unreviewed entries).

Sub-pathway: D-ribose 5-phosphate from D-ribulose 5-phosphate (non-oxidative stage)
Step 1 of 1: ribose-5-phosphate isomerase (EC 5.3.1.6). Genes: rpiA (C8N38_102136, A0A8E2VP75)
  aldehydo-D-ribose 5-phosphate = D-ribulose 5-phosphate [RHEA:14657]

Sub-pathway: D-glyceraldehyde 3-phosphate and beta-D-fructose 6-phosphate from D-ribose 5-phosphate and D-xylulose 5-phosphate (non-oxidative stage)
Step 2 of 3: transaldolase (EC 2.2.1.2). Genes: tal (C8N38_105129, A0A8E3AQW3)
  D-sedoheptulose 7-phosphate + D-glyceraldehyde 3-phosphate = D-erythrose 4-phosphate + beta-D-fructose 6-phosphate [RHEA:17053]

Sub-pathway: D-ribulose 5-phosphate from D-glucose 6-phosphate (oxidative stage)
Step 1 of 3: glucose-6-phosphate dehydrogenase (NADP(+)) (EC 1.1.1.49); glucose-6-phosphate dehydrogenase [NAD(P)(+)] (EC 1.1.1.363). Genes: zwf (C8N38_101253, A0A8E3AS87)
  D-glucose 6-phosphate + NADP(+) = 6-phospho-D-glucono-1,5-lactone + NADPH + H(+) [RHEA:15841]
Step 2 of 3: 6-phosphogluconolactonase (EC 3.1.1.31). Genes: pgl (C8N38_101254, A0A8E3ASP9)
  6-phospho-D-glucono-1,5-lactone + H2O = 6-phospho-D-gluconate + H(+) [RHEA:12556]
